Organism: Malassezia sympodialis ATCC 42132. Proteins placed by automatic annotation (unreviewed entries).

Member. Genes: MSYG_1919 (M5EE98)
  ATP + H2O = ADP + phosphate + H(+) [RHEA:13065]
Other members. Genes: MEF1 (MSYG_1141, A0A1M8A2V2)

Pathway: polypeptide chain elongation (protein biosynthesis) in Malassezia sympodialis ATCC 42132.
